# Polyketide sugar unit biosynthesis - Candidatus Parvibacillus calidus
KEGG pathway pcau00523
Organism: Candidatus Parvibacillus calidus (Prokaryotes > Bacteria > Bacteroidota > Parvibacillus)
The steps and any description are KEGG's general ones. This genome's genes are matched to them by orthology.
Only part of this genome's gene assignments is listed here.
Class: Metabolism > Metabolism of terpenoids and polyketides

[dTDP-L-Rha biosynthesis, Glc-1P => dTDP-L-Rha (module M00793, complete in this genome)]
1. D-Glucose 1-phosphate => dTDP-glucose. dTTP + D-Glucose 1-phosphate <=> Diphosphate + dTDP-glucose (R02328, EC 2.7.7.24). Catalysed by glucose-1-phosphate thymidylyltransferase: rfbA (HWD63_02765).
2. dTDP-glucose => dTDP-4-oxo-6-deoxy-D-glucose. Reaction R06513.
3. dTDP-4-oxo-6-deoxy-D-glucose <=> dTDP-4-dehydro-beta-L-rhamnose (R06514, EC 5.1.3.13). Catalysed by dTDP-4-dehydrorhamnose 3,5-epimerase: rfbC (HWD63_04785).
4. dTDP-4-dehydro-beta-L-rhamnose => dTDP-L-rhamnose. dTDP-L-rhamnose + NADP+ <=> dTDP-4-dehydro-beta-L-rhamnose + NADPH + H+ (R02777, EC 1.1.1.133). Catalysed by dTDP-4-dehydrorhamnose reductase: rfbD (HWD63_04790).

[Modules complete in this genome]
* dTDP-L-Rha biosynthesis, Glc-1P => dTDP-L-Rha (M00793)
